Pyridoxal 5'-phosphate biosynthesis in Marinococcus halophilus

Class: Cofactor biosynthesis. Proteins placed by automatic annotation (unreviewed entries).

Member: pyridoxal 5'-phosphate synthase (glutamine hydrolyzing) (EC 4.3.3.6). Genes: pdxS (MHA01_25640, A0A510Y8I6)
  aldehydo-D-ribose 5-phosphate + D-glyceraldehyde 3-phosphate + L-glutamine = pyridoxal 5'-phosphate + L-glutamate + phosphate + 3 H2O + H(+) [RHEA:31507]
Member: pyridoxal 5'-phosphate synthase (glutamine hydrolyzing) (EC 4.3.3.6); glutaminase (EC 3.5.1.2). Genes: pdxT (MHA01_25650, A0A510Y8G2)
  aldehydo-D-ribose 5-phosphate + D-glyceraldehyde 3-phosphate + L-glutamine = pyridoxal 5'-phosphate + L-glutamate + phosphate + 3 H2O + H(+) [RHEA:31507]
  L-glutamine + H2O = L-glutamate + NH4(+) [RHEA:15889]
